Malonyl-CoA biosynthesis in Edaphobacter aggregans

Class: Lipid metabolism. Proteins placed by automatic annotation (unreviewed entries).

Sub-pathway: malonyl-CoA from acetyl-CoA
Step 1 of 1: biotin carboxylase (EC 6.3.4.14). Genes: EDE15_0310 (A0A3R9NQV7)
  N(6)-biotinyl-L-lysyl-[protein] + hydrogencarbonate + ATP = N(6)-carboxybiotinyl-L-lysyl-[protein] + ADP + phosphate + H(+) [RHEA:13501]
Step 1 of 1: acetyl-CoA carboxytransferase (EC 2.1.3.15). Genes: accA (EDE15_0044, A0A3R9NQE8), accD (EDE15_2516, A0A3R9QB36)
  N(6)-carboxybiotinyl-L-lysyl-[protein] + acetyl-CoA = N(6)-biotinyl-L-lysyl-[protein] + malonyl-CoA [RHEA:54728]
